GnRH signaling pathway - Falco peregrinus (peregrine falcon)
KEGG pathway fpg04912
Organism: Falco peregrinus (peregrine falcon) (Eukaryotes > Animals > Birds > Falconiformes)
Derived from the reference map by orthology, which does not show that the pathway is active here.
Class: Organismal Systems > Endocrine system

Gonadotropin-releasing hormone (GnRH) secretion from the hypothalamus acts upon its receptor in the anterior pituitary to regulate the production and release of the gonadotropins, LH and FSH. The GnRHR is coupled to Gq/11 proteins to activate phospholipase C which transmits its signal to diacylglycerol (DAG) and inositol 1,4,5-trisphosphate (IP3). DAG activates the intracellular protein kinase C (PKC) pathway and IP3 stimulates release of intracellular calcium. In addition to the classical Gq/11, coupling of Gs is occasionally observed in a cell-specific fashion. Signaling downstream of protein kinase C (PKC) leads to transactivation of the epidermal growth factor (EGF) receptor and activation of mitogen-activated protein kinases (MAPKs), including extracellular-signal-regulated kinase (ERK), Jun N-terminal kinase (JNK) and p38 MAPK. Active MAPKs translocate to the nucleus, resulting in activation of transcription factors and rapid induction of early genes.

## Interactions and regulation (reference wiring, genes placed by orthology)
- Key: -> activation, -| inhibition, => induced expression, =| repressed expression, --- binding, -+- dissociation, ..> indirect effect, -/- lost interaction, ... state change.
- GNRH1 -> 101918134 [GNRHR]/101920905 [GNRHR]/101921806 [GNRHR]
- 101918134 [GNRHR]/101920905 [GNRHR]/101921806 [GNRHR] -> GNAS; GNAQ/GNA11
- GNAS -> ADCY1 group (ADCY1, ADCY2, ADCY3, ADCY5, ADCY6, ADCY7, ADCY8, ADCY9)
- ADCY1 group is linked to PRKACB via 3',5'-Cyclic AMP
- PRKACB -> ATF4 (phosphorylation)
- GNAQ/GNA11 -> PLCB2

## Genes
- GNRH1 (101924774): gonadotropin releasing hormone 1 [K05252]
- 101918134: gonadotropin-releasing hormone II receptor-like [K04280]
- 101920905: gonadotropin-releasing hormone II receptor-like [K04280]
- 101921806: putative gonadotropin-releasing hormone II receptor [K04280]
- GNAS (101922321): GNAS complex locus [K04632]
- ADCY1 (101914769): adenylate cyclase 1 [K08041; EC 4.6.1.1]
- ADCY2 (101911647): adenylate cyclase 2 [K08042; EC 4.6.1.1]
- ADCY3 (101921567): adenylate cyclase 3 [K08043; EC 4.6.1.1]
- ADCY5 (101922323): adenylate cyclase 5 [K08045; EC 4.6.1.1]
- ADCY6 (101916278): adenylate cyclase 6 [K08046; EC 4.6.1.1]
- ADCY7 (101914615): adenylate cyclase 7 [K08047; EC 4.6.1.1]
- ADCY8 (101921528): adenylate cyclase 8 [K08048; EC 4.6.1.1]
- ADCY9 (101921768): adenylate cyclase 9 [K08049; EC 4.6.1.1]
- PRKACB (101921803): protein kinase cAMP-activated catalytic subunit beta [K04345; EC 2.7.11.11]
- ATF4 (101921834): activating transcription factor 4 [K04374]
- GNAQ (101912464): guanine nucleotide-binding protein G(q) subunit alpha [K04634]
- GNA11 (101923890): G protein subunit alpha 11 [K04635]
- PLCB2 (101912415): phospholipase [K05858; EC 3.1.4.11]
